Pyruvate metabolism in Pseudomonas kuykendallii NRRL B 59562
Subsystem of EMBL GEMs Pseudomonas kuykendallii NRRL B 59562, a genome-scale metabolic model of Pseudomonas kuykendallii NRRL B 59562. It holds 13 reactions and 15 genes.
The model file names no subsystems; reactions are grouped by the subsystem or pathway that their identifiers have in BiGG, VMH, KEGG or MetaCyc, so a group may be only a fragment of its pathway.

reaction | equation | compartment | EC | gene rule | PMID
ACKr: Acetate kinase | Acetate + ATP ⇌ Acetyl phosphate + ADP | cytosol | 2.7.2.15 | WP_090226872.1 | -
PTAr: Phosphotransacetylase | Acetyl-CoA + Phosphate ⇌ Acetyl phosphate + CoA | cytosol | 2.3.1.8 | WP_090226870.1 | -
ACS: Acetyl-CoA synthetase | Acetate + ATP + CoA → Acetyl-CoA + AMP + Diphosphate | cytosol | 6.2.1.1 | WP_090223589.1 or WP_090230162.1 or WP_090230579.1 | -
ACALD: Acetaldehyde dehydrogenase (acetylating) | Acetaldehyde + CoA + NAD+ ⇌ Acetyl-CoA + H+ + NADH | cytosol | 1.2.1.10 | WP_090227205.1 | -
ADHEr: Acetaldehyde dehydrogenase | Acetyl-CoA + 2 H+ + 2 NADH → CoA + Ethanol + 2 NAD+ | cytosol | - | WP_090227205.1 | -
ALCD2x: Alcohol dehydrogenase (ethanol) | Ethanol + NAD+ ⇌ Acetaldehyde + H+ + NADH | cytosol | 1.1.1.71 | WP_090224936.1 or WP_090225104.1 or WP_090226684.1 or WP_090227205.1 or WP_090231795.1 | -
ALCD2ir: Alcohol dehydrogenase  reverse rxn  acetaldehyde   ethanol | Acetaldehyde + H+ + NADH → Ethanol + NAD+ | cytosol | 1.1.1.71 | WP_090224936.1 or WP_090227205.1 | -
SUCOAACTr: Succinyl-CoA:acetate CoA transferase | Acetate + Succinyl-CoA ⇌ Acetyl-CoA + Succinate | cytosol | 2.8.3.18 | WP_090224198.1 | -
ALR3: Aldose reductase (acetol) | Acetol + H+ + NADPH → (S)-Propane-1,2-diol + NADP+ | cytosol | - | - | -
LALDO: D-Lactaldehyde NAD+ oxidoreductase (glutathione-formylating) | Reduced glutathione + D-Lactaldehyde + NAD+ ⇌ H+ + (R)-S-Lactoylglutathione + NADH | cytosol | - | WP_090226684.1 or WP_090227927.1 | -
LDH_D: D-lactate dehydrogenase | D-Lactate + NAD+ ⇌ H+ + NADH + Pyruvate | cytosol | 1.1.1.28 | WP_090227624.1 | -
POX2: Pyruvate Oxidase (2) | H+ + H2O + 1.5 O2 + Phosphate + Pyruvate → Acetyl phosphate + CO2 + 2 Hydrogen peroxide | cytosol | - | WP_090223760.1 | -
OAADC: Oxaloacetate decarboxylase | H+ + Oxaloacetate → CO2 + Pyruvate | cytosol | 4.1.1.3 | WP_090224722.1 | -